Tetrahydrofolate biosynthesis in Oceanicella actignis

Class: Cofactor biosynthesis. Proteins placed by automatic annotation (unreviewed entries).

Sub-pathway: 7,8-dihydrofolate from 2-amino-4-hydroxy-6-hydroxymethyl-7,8-dihydropteridine diphosphate and 4-aminobenzoate
Step 1 of 2: dihydropteroate synthase (EC 2.5.1.15). Genes: SAMN05216200_11032 (A0A1M7TUJ6)
  (7,8-dihydropterin-6-yl)methyl diphosphate + 4-aminobenzoate = 7,8-dihydropteroate + diphosphate [RHEA:19949]
Step 2 of 2: tetrahydrofolate synthase (EC 6.3.2.17); dihydrofolate synthase (EC 6.3.2.12). Genes: SAMN05216200_104206 (A0A1M7T5T2)
  (6S)-5,6,7,8-tetrahydrofolyl-(gamma-L-Glu)(n) + L-glutamate + ATP = (6S)-5,6,7,8-tetrahydrofolyl-(gamma-L-Glu)(n+1) + ADP + phosphate + H(+) [RHEA:10580]
  7,8-dihydropteroate + L-glutamate + ATP = 7,8-dihydrofolate + ADP + phosphate + H(+) [RHEA:23584]
  (6R)-5,10-methylenetetrahydrofolyl-(gamma-L-Glu)(n) + L-glutamate + ATP = (6R)-5,10-methylenetetrahydrofolyl-(gamma-L-Glu)(n+1) + ADP + phosphate + H(+) [RHEA:51912]
  10-formyltetrahydrofolyl-(gamma-L-Glu)(n) + L-glutamate + ATP = 10-formyltetrahydrofolyl-(gamma-L-Glu)(n+1) + ADP + phosphate + H(+) [RHEA:51904]

Not placed at a step:
Other members. Genes: SAMN05216200_10268 (A0A1M7S946)
